MapMan bin: Carbohydrate metabolism > starch metabolism > granule initiation
Species: Oropetium thomaeum
Database: MapMan bin assignment (PLAZA 5.0)
Identifier: 3.2.1
Parent bin: Carbohydrate metabolism > starch metabolism
Child terms with annotated genes: Carbohydrate metabolism > starch metabolism > granule initiation > initiation factor (PTST2) (1); Carbohydrate metabolism > starch metabolism > granule initiation > initiation factor (MRC/PII1) (1); Carbohydrate metabolism > starch metabolism > granule initiation > initiation factor (MFP1) (2)

Carbohydrate metabolism > starch metabolism > granule initiation > initiation factor (PTST2) (1):
Ot_Chr4_g08166

Carbohydrate metabolism > starch metabolism > granule initiation > initiation factor (MRC/PII1) (1):
Ot_Chr1_gn31334

Carbohydrate metabolism > starch metabolism > granule initiation > initiation factor (MFP1) (2):
Ot_Chr3_gn33958, Ot_Chr5_g03122
